Organism: Corchorus capsularis. Proteins placed by automatic annotation (unreviewed entries).

Member: succinate-semialdehyde dehydrogenase (NAD(+)) (EC 1.2.1.24); succinate-semialdehyde dehydrogenase [NAD(P)(+)] (EC 1.2.1.16). Genes: CCACVL1_03447 (A0A1R3JZE6)
  succinate semialdehyde + NAD(+) + H2O = succinate + NADH + 2 H(+) [RHEA:13217]

Pathway: 4-aminobutanoate degradation (amino-acid degradation) in Corchorus capsularis.
